# Starch and sucrose metabolism - Neisseria mucosa FDAARGOS_260
KEGG pathway nsi00500
Organism: Neisseria mucosa FDAARGOS_260 (Prokaryotes > Bacteria > Betaproteobacteria > Neisseria)
Projected from a reference pathway through KEGG orthologs, so not all of it need apply to this organism.
Class: Metabolism > Carbohydrate metabolism

## Glycogen degradation, glycogen => glucose-6P (module M00855, partly present)
Step 1: Starch => D-Glucose 1-phosphate. Starch + Orthophosphate <=> Amylose + D-Glucose 1-phosphate (R02111, EC 2.4.1.1). Catalysed by glycogen phosphorylase: A6J88_10505; glycogen debranching enzyme: glgX (A6J88_10510).
Step 2: D-Glucose 1-phosphate <=> D-Glucose 6-phosphate (R08639, EC 5.4.2.2). Catalysed by phosphomannomutase / phosphoglucomutase: A6J88_11915.

## Further reactions
- Amylose <=> Starch (R02110, EC 2.4.1.18). Catalysed by 1,4-alpha-glucan branching enzyme: A6J88_11485.
- D-Glucose 1-phosphate => UDP-glucose. UTP + D-Glucose 1-phosphate <=> Diphosphate + UDP-glucose (R00289, EC 2.7.7.9). Catalysed by UTP--glucose-1-phosphate uridylyltransferase: galU (A6J88_12985).
- D-Glucose => D-Glucose 6-phosphate. ATP + D-Glucose <=> ADP + D-Glucose 6-phosphate (R00299, EC 2.7.1.2). Catalysed by glucokinase: A6J88_00070.
- beta-D-Glucose 1-phosphate <=> D-Glucose 6-phosphate (R11310, EC 5.4.2.6). Catalysed by beta-phosphoglucomutase: pgmB (A6J88_00835).
- D-Glucose 6-phosphate <=> D-Fructose 6-phosphate (R00771, EC 5.3.1.9). Catalysed by glucose-6-phosphate isomerase: A6J88_00080, A6J88_01465.
- Maltose => D-Glucose + beta-D-Glucose 1-phosphate. Maltose + Orthophosphate <=> D-Glucose + beta-D-Glucose 1-phosphate (R01555, EC 2.4.1.8). Catalysed by maltose phosphorylase: A6J88_00840.
- D-Fructose => D-Fructose 6-phosphate. ATP + D-Fructose <=> ADP + D-Fructose 6-phosphate (R00760, EC 2.7.1.4). Catalysed by fructokinase: A6J88_12925.
- Sucrose => D-Fructose + Amylose. Sucrose + Amylose <=> D-Fructose + Amylose (R01823, EC 2.4.1.4). Catalysed by amylosucrase: A6J88_08035.
